Organism: Marinibacterium profundimaris. Proteins placed by automatic annotation (unreviewed entries).

Other members. Genes: ATO3_21880 (A0A225ND19), ATO3_05240 (A0A225NTL1)

Pathway: osmoregulated periplasmic glucan (OPG) biosynthesis (glycan metabolism) in Marinibacterium profundimaris.
